Iron-sulfur cluster biosynthesis in Venturia inaequalis

Class: Cofactor biosynthesis. Proteins placed by automatic annotation (unreviewed entries).

Other members. Genes: EG327_006319 (A0A8H3VG57)
